# Cellular respiration > oxidative phosphorylation > NADH dehydrogenase complex > non-core modules > alpha subcomplex > component NDUFA7

Organism: Cenchrus purpureus
Source: MapMan bin assignment (PLAZA 5.0)

Genes assigned to this bin (2):
- GWHGAORA031495
- GWHGAORA044902

Identifier: 2.4.1.4.1.6
Parent bin: Cellular respiration > oxidative phosphorylation > NADH dehydrogenase complex > non-core modules > alpha subcomplex
